# Secondary metabolism > phenolics > coumarin biosynthesis > coumarin synthase (COSY)

Organism: Salvia bowleyana
Source: MapMan bin assignment (PLAZA 5.0)

Genes assigned to this bin (1):
- SalBow6G0223

Identifier: 9.2.3.1
Parent bin: Secondary metabolism > phenolics > coumarin biosynthesis
